# Cobalamin transport and metabolism - Brucella microti
KEGG pathway bmr04980
Organism: Brucella microti (Prokaryotes > Bacteria > Alphaproteobacteria > Brucella)
The steps and any description are KEGG's general ones. This genome's genes are matched to them by orthology.
Class: Organismal Systems > Digestive system

## Interactions and regulation (reference wiring, genes placed by orthology)
- Key: -> activation, -| inhibition, => induced expression, =| repressed expression, --- binding, -+- dissociation, ..> indirect effect, -/- lost interaction, ... state change.
- BMI_I1998 [MMAB] -> Cob(II)alamin (binding/association)
- Cobamide coenzyme -> bhbA

## Genes
- BMI_I1998: ATP:cob(I)alamin adenosyltransferase, putative [K00798; EC 2.5.1.17]
- bhbA (BMI_I1201): methylmalonyl-CoA mutase [K01847; EC 5.4.99.2]
- metH (BMI_I191): 5-methyltetrahydrofolate--homocysteine methyltransferase [K00548; EC 2.1.1.13]
